138851.4 (emmamglass/ProbioticsAndWomensHealth): Lysine degradation
Organism: Treponema parvum
4 reactions and 3 genes.
The model file names no subsystems; reactions are grouped by the subsystem or pathway that their identifiers have in BiGG, VMH, KEGG or MetaCyc, so a group may be only a fragment of its pathway.
The model names genes by KEGG entries, such as tbe:Trebr_2152. These are probably homologs, not this organism's own genes.

- NAD + Butyryl-CoA ⇌ Crotonyl-CoA + NADH + H+ in the cytosol. Crotonyl-Coa Reductase (Nad+) (EC 1.3.1.44, 1.3.8.1), encoded by tbe:Trebr_2152.
- 2,5-Diaminohexanoate + H2O + NAD ⇌ 2-Amino-5-oxohexanoate + NADH + NH3 + H+ in the cytosol. 2,5-Diaminohexanoate:NAD+ oxidoreductase (deaminating) (EC 1.4.1.12), encoded by lacy:A4V08_05170.
- H2O + NADP + 2,5-Diaminohexanoate ⇌ NADPH + NH3 + H+ + 2-Amino-5-oxohexanoate in the cytosol. 2,5-Diaminohexanoate:NADP+ oxidoreductase (deaminating) (EC 1.4.1.12), encoded by lacy:A4V08_05170.
- L-Lysine ⇌ L-beta-Lysine in the cytosol. L-Lysine 2,3-aminomutase (EC 5.4.3.2), encoded by tbe:Trebr_1277.

Genes: tbe:Trebr_2152, lacy:A4V08_05170, tbe:Trebr_1277